Subunit: NUP98
Organism: Homo sapiens

Predicted complexes listed under this subunit:
1. NUP98, NXF1 [hu.MAP2]
2. NUP98, NUP160, NUP43 [hu.MAP3]
3. NUP214, NUP62, NUP98, NUP88, NXF1 [hu.MAP3]
4. NUP42, NUP62, NUP98, RAE1, GLE1, NXT1 [hu.MAP3]
5. NUP62, NUP98, NUP107, KPNB1, AHCTF1 [CFinder, Compleat]
6. KPNA6, NUP153, KPNA2, KPNA1, NUP98, KPNB1, CDCA2, NUP50 [hu.MAP2]
7. NF2, NUP98, NUP107, NUP133, TADA1, ZNF281 [Compleat, NetworkBlast]
8. TPR, NUP153, KPNA2, NUP98, NUP107, USP7, NUP50 [Compleat, NetworkBlast]
9. NF2, NUP98, SEC13, NUP107, COG1, NUP133, SEH1L [Compleat, NetworkBlast]
10. NUP98, SEC13, NUP107, NUP43, NUP37, NUP133, SEH1L, AAAS, SPAST [hu.MAP3]
11. NUP98, NUP107, NUP160, NUP43, NUP37, NUP210, NUP133, SEH1L, NUP85 [hu.MAP]
12. NUP42, NUP214, NUP62, NUP98, RAE1, GLE1, NUP54, NUP88, NUP58, NXF2, NXF1, NXT1 [hu.MAP3]
13. NUP153, NUP98, SEC13, NUP107, NUP37, NUP133, SEH1L, NUP85, NUP50 [Compleat, NetworkBlast]
14. NUP98, SEC13, NUP107, NUP160, NUP188, NUP43, NUP37, NUP210, NUP133, AHCTF1, SEH1L, AAAS, SPAST [hu.MAP3]
15. CHM, NUP214, NUP98, SEC13, NUP107, RAE1, GLE1, WDR75, NUP133, SEH1L, NUP85, NXF1 [Compleat, NetworkBlast]
16. XPO1, NUP214, NUP98, SEC13, NUP107, TMF1, GLE1, NUP133, SEH1L, NUP85, NXF3, MYO5C [Compleat, NetworkBlast]
17. IPO5, MCM3AP, NUP214, NUP98, SEC13, NUP107, SORD, GLE1, NUP133, SEH1L, NUP85, NXF1 [Compleat, NetworkBlast]
18. MCM3AP, NUP155, NUP214, NUP98, SEC13, NUP107, RAE1, GLE1, NUP133, SEH1L, NUP85, NXF1 [Compleat, NetworkBlast]
19. IPO5, NUP214, NUP153, KPNA1, NUP98, NUP107, HSPE1, NUTF2, RAN, KPNB1, NUP54, GCC2, TPX2 [Compleat, NetworkBlast]
20. IPO5, KPNA6, NUP214, NUP153, NUP98, CSE1L, NUP107, NUTF2, RAN, KPNB1, NUP54, TNPO1, NXF1 [Compleat, NetworkBlast]
21. IPO5, NUP214, NUP153, KPNA1, NUP98, NUP107, NUTF2, RAN, KPNB1, NUP54, NUP133, XPO5, NXF1 [Compleat, NetworkBlast]
22. NUP214, NUP98, SEC13, NUP107, GAMT, GLE1, NUP54, NUP133, SEH1L, NUP58, NUP85, XPO5, NXF1 [Compleat, NetworkBlast]
23. SOD2, CDK4, TPR, NUP214, NUP153, NUP98, NUP107, GOLGB1, KPNB1, NUP133, SEH1L, NXF1, NOL12 [Compleat, NetworkBlast]
24. NUP155, CHM, NUP214, NUP98, NUP107, RAE1, GLE1, NUP93, AGGF1, NUP133, NUP205, SEH1L, NXF1 [Compleat, NetworkBlast]
25. NUP155, NUP98, SEC13, NUP107, GAMT, KPNB1, GLE1, NUP54, NUP133, SEH1L, NUP58, NUP85, NXF1 [Compleat, NetworkBlast]
26. NUP62, NUP153, NUP98, SEC13, NUP107, NUP160, KPNB1, PCLAF, NUP43, NUP37, NUP133, AHCTF1, NUP85 [CFinder, Compleat]
27. TNPO2, NUP214, NUP153, NUP98, SEC13, NUP107, GLE1, NUP54, NUP133, SEH1L, NUP85, XPO5, NXF1 [Compleat, NetworkBlast]
28. PEBP1, NUP214, NUP153, NUP98, SEC13, NUP107, GLE1, NUP133, SEH1L, NUP58, NUP85, XPO5, NXF1 [Compleat, NetworkBlast]
29. NUP155, CDK4, TPR, NUP214, NUP153, NUP98, NUP107, GOLGB1, GLE1, NUP133, SEH1L, NXF1, NOL12 [Compleat, NetworkBlast]
30. NUP155, SOD2, CDK4, NUP214, NUP153, NUP98, NUP107, KPNB1, GLE1, NUP133, SEH1L, NXF1, NOL12 [Compleat, NetworkBlast]
31. IPO5, NUP214, NUP153, NUP98, NUP107, HNRNPD, KPNB1, NUP54, NUP133, TNPO1, XPO5, KLC4, NXF1 [Compleat, NetworkBlast]
32. IPO5, NUP214, NUP153, NUP98, SEC13, NUP107, KPNB1, GLE1, NUP54, NUP133, SEH1L, NUP85, NXF1 [Compleat, NetworkBlast]
33. NUP98, SEC13, NUP107, SESN2, NUP160, NUP43, NUP37, NUP133, AHCTF1, SEH1L, WDR24, NUP85, AAAS, MIOS, SMPD4 [hu.MAP2]
34. MCM3AP, NUP155, NUP214, NUP98, NUP107, RAE1, GLE1, NUP54, NUP93, NUP133, SEH1L, NUP85, NXF1 [Compleat, NetworkBlast]
35. ELAVL4, NUP214, NUP153, NUP98, NUP107, KPNB1, GLE1, NUP54, NUP133, TNPO1, NUP58, XPO5, NXF1 [Compleat, NetworkBlast]
36. MCM3AP, NUP214, NUP153, NUP98, SEC13, NUP107, KPNB1, GLE1, NUP133, SEH1L, NUP85, NXF2, NXT2 [Compleat, NetworkBlast]
37. MCM3AP, NUP214, CENPF, NUP98, SEC13, NUP107, CENPE, GLE1, ZC3H14, NUP133, SEH1L, NUP85, NXF1 [Compleat, NetworkBlast]
38. NUP155, NUP214, NUP98, NUP107, RAE1, GLE1, NUP54, NUP93, NUP133, NUP205, MRPL38, SEH1L, NXF1 [Compleat, NetworkBlast]
39. MCM3AP, PRKACA, NUP214, NUP153, NUP98, SEC13, NUP107, CETN1, GLE1, NUP133, SEH1L, NUP85, NXF1 [Compleat, NetworkBlast]
40. CEP290, MCM3AP, TPR, NUP214, NUP153, NUP98, NUP107, KPNB1, NUP93, NUP133, SEH1L, NXF2, MAD1L1 [Compleat, NetworkBlast]